Organism: Oropetium thomaeum
Source: MapMan bin assignment (PLAZA 5.0)

Amylase activities (14):
Ot_Chr2_g06329, Ot_Chr1_g20078, Ot_Un27_gn40833, Ot_Chr6_g08718, Ot_Chr7_gn38079, Ot_Chr9_gn39727, Ot_Un1_g16371, Ot_Chr2_g05682, Ot_Chr2_gn33013, Ot_Chr1_g19928, Ot_Chr4_g00037, Ot_Chr7_g13551, Ot_Chr1_gn31167, Ot_Chr3_g25787

Activities (2):
Ot_Chr2_g05619, Ot_Chr6_g25662

Plastidial glucanotransferase (1):
Ot_Chr7_g10489

Plastidial alpha-glucan phosphorylase (1):
Ot_Chr4_g07621

MapMan bin: Carbohydrate metabolism > starch metabolism > degradation > hydrolysis and phosphorolysis
Identifier: 3.2.3.3
Parent bin: Carbohydrate metabolism > starch metabolism > degradation
Child terms with annotated genes: Carbohydrate metabolism > starch metabolism > degradation > hydrolysis and phosphorolysis > amylase activities (14); Carbohydrate metabolism > starch metabolism > degradation > hydrolysis and phosphorolysis > starch-debranching activities (2); Carbohydrate metabolism > starch metabolism > degradation > hydrolysis and phosphorolysis > plastidial glucanotransferase (DPE1) (1); Carbohydrate metabolism > starch metabolism > degradation > hydrolysis and phosphorolysis > plastidial alpha-glucan phosphorylase (1)
